A KEGG organism pathway
Organism: Oceanimonas sp. GK1 (Prokaryotes > Bacteria > other Gammaproteobacteria > Oceanimonas)
Genes are placed on KEGG's reference pathway by orthology. The organism may not use every step.

Genes:
* GU3_05940: cyclophilin type peptidyl-prolyl cis-trans isomerase [K03767; EC 5.2.1.8]

This pathway is Viral life cycle - HIV-1 - Oceanimonas sp. GK1.
KEGG pathway oce03250
Class: Genetic Information Processing > Information processing in viruses
